Adenosylcobalamin biosynthesis in Halolactibacillus alkaliphilus

Class: Cofactor biosynthesis. Proteins placed by automatic annotation (unreviewed entries).

Sub-pathway: adenosylcobalamin from cob(II)yrinate a,c-diamide
Step 2 of 7: corrinoid adenosyltransferase (EC 2.5.1.17). Genes: HAL01_24460 (A0A511X4V6)
  2 cob(II)alamin + reduced [electron-transfer flavoprotein] + 2 ATP = 2 adenosylcob(III)alamin + 2 triphosphate + oxidized [electron-transfer flavoprotein] + 3 H(+) [RHEA:28671]
  2 cob(II)yrinate a,c diamide + reduced [electron-transfer flavoprotein] + 2 ATP = 2 adenosylcob(III)yrinate a,c-diamide + 2 triphosphate + oxidized [electron-transfer flavoprotein] + 3 H(+) [RHEA:11528]
